Neuroactive ligand signaling - Megalobrama amblycephala (Wuchang bream)
KEGG pathway mamb04082
Organism: Megalobrama amblycephala (Wuchang bream) (Eukaryotes > Animals > Fishes > Cypriniformes)
The steps and any description are KEGG's general ones. This genome's genes are matched to them by orthology.
Class: Environmental Information Processing > Signaling molecules and interaction

[Interactions and regulation (reference wiring, genes placed by orthology)]
  L-Glutamate is linked to grm1b group (grm1b, grm1a, grm5b, grm5a), grm2b group (grm2b, grm2a, grm3, grm4, grm6b, grm6a, grm7, grm8a, grm8b), grin3a group (grin3a, grin3ba, grin3bb, grin1a, grin1b, grin2ab, grin2aa, grin2ba, grin2bb, grin2cb, grin2db, grin2da, 125264264 [GRIN2C]), gria1b group (gria1b, gria1a, gria2b, gria2a, gria3b, gria3a, gria4a, gria4b), grik1b group (grik1b, grik1a, grik2, grik3, grik4, 125244882 [GRIK2]) and slc1a1 group (slc1a1, slc1a2b, slc1a2a, slc1a9, slc1a3b, slc1a3a, slc1a6, slc1a8a, slc1a7a, slc1a8b, slc1a7b) (relation type not given).
  grm1b group activates gnaq and gnas.
  gnaq activates plcb3 group (plcb3, plcb2, plcb4a, plcb1l, plcb4b, 125269307 [PLCB]).
  plcb3 group is linked to prkcab group (prkcab, prkcaa, prkcbb, prkcba, prkcg) via Diacylglycerol.
  gnas activates adcy1b group (adcy1b, adcy1a, adcy2a, adcy2b, adcy3a, adcy5, adcy6a, adcy6b, adcy7, adcy8, adcy9b, adcy9a, 125278498 [ADCY3], si:ch211-132f19.7, si:dkey-206f10.1, 125264290 [ADCY4]).
  adcy1b group is linked to prkacbb group (prkacbb, prkacaa, prkacba, prkacab) via 3',5'-Cyclic AMP.
  grm2b group activates gnb5a group (gnb5a, gnb5b, gnai1, gnaia, gnai2a, gnai2b, gnai3, gnao1a, gnao1b, gnb1b, gnb1a, gnb2, gnb3a, gnb3b, gng3, gng5, gng7, gng10, gngt1, gngt2b, gngt2a, gng13b, gng13a, gng2, gng12a, gng14, gng12b, gnb4b, gng8, 125276473 [GNG4], si:dkey-204f11.64, si:ch211-286b5.5).
  gnb5a group inhibits adcy1a group (adcy1b, adcy1a, adcy2a, adcy2b, adcy3a, adcy5, adcy6a, adcy6b, adcy7, adcy8, adcy9b, adcy9a, gabrr3a, gabrr2a, gabrr1, gabrr2b, 125278498 [ADCY3], si:ch211-132f19.7, si:dkey-206f10.1, 125264290 [ADCY4], 125258462 [GABRR], 125268101 [GABRR], 125277703 [GABRR]).
  Calcium cation/Sodium cation is linked to grin3a group (relation type not given).
  Sodium cation is linked to gria1b group (relation type not given).
  L-Adrenaline/L-Noradrenaline is linked to adra1d group (adra1d, adra1ba, adra1bb, adra1ab, adra1aa), adrb1/adrb2b/adrb2a, adra2a group (adra2a, adra2b, adra2db, adra2da, adra2c, 125262361 [ADRA2B]) and slc6a2 (relation type not given).
  adra1d group activates gna11b/gna11a/gnaq.
  gna11b/gna11a/gnaq activates plcb3 group.
  adra2a group activates gnb5a group.
  gnb5a group inhibits adcy1b group.
  adrb1/adrb2b/adrb2a activates gnas.
  L-Adrenaline/L-Noradrenaline is linked to slc18a2/125280566 [SLC18A1_2] (relation type not given).
  Sodium cation/Calcium cation is linked to grik1b group (relation type not given).
  L-Glutamate is linked to slc17a6a group (slc17a6a, slc17a8, slc17a7b, slc17a6b, slc17a7a) (relation type not given).
  Histamine is linked to parietopsin/hrh1, hrh2b/hrh2a and hrh3/125251892 [HRH3]/125263181 [HRH3] (relation type not given).
  hrh3/125251892 [HRH3]/125263181 [HRH3] activates gnb5a group.
  hrh2b/hrh2a activates gnas.
  parietopsin/hrh1 activates gna11b/gna11a/gnaq.
  Histamine is linked to slc18a2/125280566 [SLC18A1_2] (relation type not given).
  4-Aminobutanoate is linked to gabbr1a group (gabbr1a, gabbr1b, gabbr2, 125244202 [GABBR]), gabrr3a group (gabrr3a, gabrr2a, gabrr1, gabrr2b, gabra4, gabra3, gabra1, gabra6b, gabra6a, gabra5, gabra2a, gabrb2a, gabrb3, gabrb1, gabrd, gabrg2, gabrg1, gabrb4, 125258462 [GABRR], 125268101 [GABRR], 125277703 [GABRR], 125250758 [GABRA], 125252472 [GABRB], 125273656 [GABRG]) and slc6a1l group (slc6a1l, slc6a1b, slc6a1a, slc6a11b, slc6a13, slc6a22.2, slc6a22.1, 125245362 [SLC6A13], 125272975 [SLC6A13]) (relation type not given).
  gabbr1a group activates gnb5a group.
  Glycine is linked to glra1 group (glra1, glrbb, glrba, glra3) and slc6a9/slc6a5 (relation type not given).
  Cl- is linked to glra1 group (relation type not given).
  4-Aminobutanoate is linked to slc32a1/si:dkey-126h10.1 (relation type not given).
  ATP/ADP/UTP is linked to p2ry1 group (p2ry1, p2ry4, p2ry11, si:dkey-78k11.9, 125254821 [P2RY2], 125254856 [P2RY2], 125254652 [P2RY6]) (relation type not given).
  p2ry1 group activates gna11b/gna11a/gnaq.
  ATP is linked to p2ry11 (relation type not given).
  p2ry11 activates gnas.
  Acetylcholine is linked to chrm1a group (chrm1a, chrm1b, chrm3b, chrm3a, chrm5a, chrm5b), chrm2a group (chrm2a, chrm2b, chrm4b, chrm4a) and chrna3 group (chrna3, chrna4b, chrna7a, chrna8, chrna11, chrnb2, chrnb5b, chrnb5a, chrnb4, chrna6, 125247708 [CHRNA7]) (relation type not given).
  chrm2a group activates gnb5a group.
  chrm1a group activates gna11b/gna11a/gnaq.
  Glycine is linked to slc32a1/si:dkey-126h10.1 (relation type not given).
  ADP/UDP-glucose is linked to p2ry13 group (p2ry13, p2ry12, 125261553 [P2RY12], 125248960 [P2RY14], 125249591 [P2RY14], 125249636 [P2RY14]) (relation type not given).
  p2ry13 group activates gnb5a group.
  ATP is linked to p2rx2 group (p2rx2, p2rx3a, p2rx3b, p2rx4a, p2rx4b, p2rx8, p2rx5, 125249482 [P2RX4]) (relation type not given).
  ATP is linked to adora3a.1 group (adora3a.1, adora1b, 125244184 [ADORA1], 125260121 [ADORA1], 125273322 [ADORA1], 125273323 [ADORA1], 125273324 [ADORA1], 125277701 [ADORA1], 125268631 [ADORA3]) (relation type not given).
  adora3a.1 group activates gnas.
  Adenosine is linked to adora2ab/adora2aa/adora2b (relation type not given).
  adora2ab/adora2aa/adora2b activates gnb5a group.
  Sodium cation/Calcium cation is linked to p2rx2 group (relation type not given).
  125244635 [ACHE]/125264595 [ACHE]/125264596 [ACHE] is linked to chata/125255784 [CHAT] via Choline.
  chata/125255784 [CHAT] is linked to slc18a3b/slc18a3a via Acetylcholine.
  Sodium cation/Calcium cation is linked to chrna3 group (relation type not given).
  pomca/pomcb activates mc3r/mc4r.
  mc3r/mc4r activates gnas.
  ATP is linked to slc17a9b/slc17a9a (relation type not given).
  Dopamine is linked to drd1b/drd1a, drd6b group (drd6b, drd7, drd5a, 125268737 [DRD5], 125271455 [DRD5]), drd2l group (drd2l, drd2a, drd2b, drd3, drd4-rs, drd4a, drd4b) and slc6a3 (relation type not given).
  drd1b/drd1a activates gnaq.
  drd2l group activates gnb5a group.
  gnb5a group inhibits adcy5.
  drd6b group activates gnal/gnas/125258359 [GNAL].
  gnal/gnas/125258359 [GNAL] activates adcy5.
  adcy5 is linked to prkacbb group via 3',5'-Cyclic AMP.
  Dopamine is linked to slc18a2/125280566 [SLC18A1_2] (relation type not given).
  125264126 [AGRP] inhibits mc3r/mc4r.
  pomca/pomcb activates ogfr2 group (ogfr2, ogfr, ogfrl1, oprd1b, oprd1a, oprk1, oprl1, oprm1, 125256543 [OGFR], 125260606 [OPRL1]).
  ogfr2 group activates gnb5a group.
  pdyn activates ogfr2 group.
  tac1/125242817 [TAC1] activates tacr1b/tacr1a.
  tacr1b/tacr1a activates gna11b/gna11a/gnaq.
  Serotonin is linked to htr2b group (htr2b, htr2cl1, htr2aa, htr2ab), htr6 group (htr6, htr7c, htr7a, si:dkey-247m21.3, 125271417 [HTR4], 125255934 [HTR7], 125259171 [HTR7]), htr1ab group (htr1ab, htr1d, htr1b, htr1fa, htr1fb, htr1aa, htr5aa, htr5ab, 125278880 [HTR1]), htr3a group (htr3a, 125243180 [HTR3], 125268294 [HTR3], 125268310 [HTR3]) and slc6a4a/slc6a4b (relation type not given).
  htr1ab group activates gnb5a group.
  htr6 group activates gnas.
  htr2b group activates gna11b/gna11a/gnaq.
  tac1/125242817 [TAC1] activates tacr2.
  tacr2 activates gna11b/gna11a/gnaq.
  tac3a/tac3b activates tacr3l group (tacr3l, tacr3a, 125260440 [TACR3], 125280017 [TACR3]).
  tacr3l group activates gna11b/gna11a/gnaq.
  Sodium cation is linked to htr3a group (relation type not given).
  Serotonin is linked to slc18a2/125280566 [SLC18A1_2] (relation type not given).

[Genes]
  125255784: choline O-acetyltransferase-like isoform X1 [K00623; EC 2.3.1.6]
  chata (125276994): choline O-acetyltransferase [K00623; EC 2.3.1.6]
  125244635: cholinesterase 1 isoform X1 [K01049; EC 3.1.1.7]
  125264595: acetylcholinesterase-like [K01049; EC 3.1.1.7]
  125264596: acetylcholinesterase [K01049; EC 3.1.1.7]
  prkcab (125268438): protein kinase C alpha type isoform X1 [K02677; EC 2.7.11.13]
  prkcaa (125274046): protein kinase C, alpha, a isoform X1 [K02677; EC 2.7.11.13]
  chrm1a (125258659): muscarinic acetylcholine receptor M1 [K04129]
  chrm1b (125266354): muscarinic acetylcholine receptor M1 [K04129]
  chrm2a (125244698): muscarinic acetylcholine receptor M2a [K04130]
  chrm2b (125247461): muscarinic acetylcholine receptor M2 isoform X1 [K04130]
  chrm3b (125255099): muscarinic acetylcholine receptor M3 [K04131]
  chrm3a (125268556): LOW QUALITY PROTEIN: muscarinic acetylcholine receptor M3 [K04131]
  chrm4b (125246819): muscarinic acetylcholine receptor M2 [K04132]
  chrm4a (125265005): muscarinic acetylcholine receptor M4 [K04132]
  chrm5a (125269222): muscarinic acetylcholine receptor M5a [K04133]
  chrm5b (125277818): muscarinic acetylcholine receptor M5b [K04133]
  adra1ab (125257075): alpha-1A adrenergic receptor [K04135]
  adra1aa (125279506): adrenoceptor alpha 1Aa [K04135]
  adra1ba (125252656): alpha-1A adrenergic receptor [K04136]
  adra1bb (125259402): adrenoceptor alpha 1Bb [K04136]
  adra1d (125272051): alpha-1D adrenergic receptor [K04137]
  adra2a (125253583): alpha-2A adrenergic receptor [K04138]
  125262361: alpha-2B adrenergic receptor [K04139]
  adra2b (125280151): alpha-2B adrenergic receptor [K04139]
  adra2db (125253425): alpha-2Db adrenergic receptor [K04140]
  adra2da (125266875): alpha-2Da adrenergic receptor [K04140]
  adra2c (125272157): alpha-2C adrenergic receptor [K04140]
  adrb1 (125255369): beta-1 adrenergic receptor [K04141]
  adrb2b (125252981): adrenoceptor beta 2, surface b isoform X1 [K04142]
  adrb2a (125259386): adrenoceptor beta 2, surface a [K04142]
  drd1b (125253333): dopamine receptor D1b [K04144]
  drd1a (125259412): D(1) dopamine receptor [K04144]
  drd2l (125243979): dopamine receptor D2 like isoform X1 [K04145]
  drd2a (125249421): dopamine receptor D2a [K04145]
  drd2b (125267954): dopamine receptor D2b [K04145]
  drd3 (125258403): D(3) dopamine receptor [K04146]
  drd4-rs (125245979): dopamine receptor D4 related sequence [K04147]
  drd4a (125247823): dopamine receptor D4a isoform X1 [K04147]
  drd4b (125265821): dopamine receptor D4b isoform X1 [K04147]
  parietopsin (125247086): parietopsin isoform X1 [K04149]
  hrh1 (125257184): histamine H1 receptor [K04149]
  hrh2b (125259853): histamine receptor H2b [K04150]
  hrh2a (125266084): histamine receptor H2a [K04150]
  125251892: histamine H3 receptor [K04151]
  125263181: histamine H3 receptor [K04151]
  hrh3 (125264923): histamine H3 receptor [K04151]
  htr1ab (125252732): 5-hydroxytryptamine (serotonin) receptor 1A b [K04153]
  htr1d (125269125): 5-hydroxytryptamine receptor 1D [K04153]
  htr1b (125269342): 5-hydroxytryptamine receptor 1B [K04153]
  htr1fa (125269930): 5-hydroxytryptamine receptor 1F [K04153]
  htr1fb (125272257): 5-hydroxytryptamine receptor 1F [K04153]
  125278880: 5-hydroxytryptamine receptor 1E [K04153]
  htr1aa (125280646): 5-hydroxytryptamine (serotonin) receptor 1A a [K04153]
  htr2b (125254974): 5-hydroxytryptamine receptor 2B isoform X1 [K04157]
  htr2cl1 (125264502): 5-hydroxytryptamine (serotonin) receptor 2C, G protein-coupled-like 1 [K04157]
  htr2aa (125270220): 5-hydroxytryptamine receptor 2A [K04157]
  htr2ab (125274393): 5-hydroxytryptamine receptor 2A [K04157]
  si:dkey-247m21.3 (125253202): 5-hydroxytryptamine receptor 4 [K04160]
  125271417: 5-hydroxytryptamine receptor 4 [K04160]
  htr5aa (125251805): 5-hydroxytryptamine (serotonin) receptor 5A, genome duplicate a [K04161]
  htr5ab (125264954): 5-hydroxytryptamine (serotonin) receptor 5A, genome duplicate b [K04161]
  htr6 (125259771): 5-hydroxytryptamine receptor 6 [K04162]
  125255934: 5-hydroxytryptamine receptor 7 [K04163]
  125259171: 5-hydroxytryptamine receptor 7 [K04163]
  htr7c (125267385): 5-hydroxytryptamine receptor 7 [K04163]
  htr7a (125268743): 5-hydroxytryptamine receptor 7 [K04163]
  mc3r (125280659): melanocortin receptor 3 [K04201]
  mc4r (125251564): melanocortin receptor 4 [K04202]
  oprd1b (125243029): opioid receptor, delta 1b isoform X1 [K04213]
  oprd1a (125275229): opioid receptor, delta 1a [K04213]
  oprk1 (125251603): kappa-type opioid receptor [K04214]
  oprm1 (125276867): mu-type opioid receptor [K04215]
  oprl1 (125259972): nociceptin receptor [K04216]
  125260606: delta-type opioid receptor isoform X1 [K04216]
  tacr1b (125262395): tachykinin receptor 1b [K04222]
  tacr1a (125266524): tachykinin receptor 1a [K04222]
  tacr2 (125276848): substance-K receptor [K04223]
  125260440: substance-P receptor isoform X1 [K04224]
  tacr3l (125271859): tachykinin receptor 3-like [K04224]
  tacr3a (125272237): tachykinin receptor 3a [K04224]
  125280017: neuropeptide FF receptor 1-like [K04224]
  125244184: uncharacterized protein LOC125244184 [K04265]
  125260121: adenosine receptor A1-like [K04265]
  adora3a.1 (125273309): adenosine receptor A3 [K04265]
  125273322: uncharacterized protein LOC125273322 isoform X1 [K04265]
  125273323: adenosine receptor A3 [K04265]
  125273324: adenosine receptor A1 [K04265]
  125277701: adenosine receptor A1 [K04265]
  adora1b (125280392): adenosine receptor A1b [K04265]
  adora2ab (125252569): adenosine A2a receptor b [K04266]
  adora2aa (125279693): adenosine A2a receptor a [K04266]
  adora2b (125267957): adenosine receptor A2b [K04267]
  125268631: adenosine receptor A3 [K04268]
  125254821: P2Y purinoceptor 2-like [K04269]
  125254856: P2Y purinoceptor 2-like [K04269]
  p2ry1 (125254550): P2Y purinoceptor 1 [K04270]
  si:dkey-78k11.9 (125259624): P2Y purinoceptor 1 [K04270]
  p2ry4 (125258698): P2Y purinoceptor 4 isoform X1 [K04271]
  125254652: P2Y purinoceptor 3 [K04272]
  p2ry12 (125249011): P2Y purinoceptor 12 [K04298]
  125261553: P2Y purinoceptor 12-like [K04298]
  125248960: P2Y purinoceptor 14-like [K04299]
  125249591: P2Y purinoceptor 14-like [K04299]
  125249636: P2Y purinoceptor 14-like [K04299]
  prkacbb (125251891): protein kinase, cAMP-dependent, catalytic, beta b [K04345; EC 2.7.11.11]
  prkacaa (125255428): protein kinase, cAMP-dependent, catalytic, alpha, genome duplicate a isoform X1 [K04345; EC 2.7.11.11]
  prkacba (125256470): protein kinase, cAMP-dependent, catalytic, beta a [K04345; EC 2.7.11.11]
  prkacab (125278182): cAMP-dependent protein kinase catalytic subunit alpha [K04345; EC 2.7.11.11]
  gng12a (125251023): guanine nucleotide-binding protein G(I)/G(S)/G(O) subunit gamma-12a [K04347]
  gng14 (125266799): GGL domain-containing protein [K04347]
  gng12b (125273852): guanine nucleotide-binding protein G(I)/G(S)/G(O) subunit gamma-12 [K04347]
  gnao1a (125254503): guanine nucleotide-binding protein G(o) subunit alpha [K04534]
  gnao1b (125264678): guanine nucleotide-binding protein G(o) subunit alpha [K04534]
  gnb1b (125273620): guanine nucleotide-binding protein G(I)/G(S)/G(T) subunit beta-1 [K04536]
  gnb1a (125280511): guanine nucleotide-binding protein G(I)/G(S)/G(T) subunit beta-1 [K04536]
  gnb2 (125266956): guanine nucleotide-binding protein G(I)/G(S)/G(T) subunit beta-2 [K04537]
  gnb4b (125256242): guanine nucleotide binding protein (G protein), beta polypeptide 4b [K04538]
  gnb5a (125247705): guanine nucleotide-binding protein subunit beta-5 [K04539]
  gnb5b (125253977): guanine nucleotide-binding protein subunit beta-5 [K04539]
  gng3 (125253336): guanine nucleotide-binding protein G(I)/G(S)/G(O) subunit gamma-3 [K04540]
  125276473: guanine nucleotide-binding protein G(I)/G(S)/G(O) subunit gamma-4 [K04541]
  gng5 (125251777): guanine nucleotide-binding protein G(I)/G(S)/G(O) subunit gamma-5 [K04542]
  si:dkey-204f11.64 (125270948): guanine nucleotide-binding protein G(I)/G(S)/G(O) subunit gamma-5 [K04542]
  si:ch211-286b5.5 (125271722): guanine nucleotide-binding protein G(I)/G(S)/G(O) subunit gamma-5 [K04542]
  gng7 (125250286): guanine nucleotide-binding protein G(I)/G(S)/G(O) subunit gamma-7 [K04543]
  gng8 (125252499): guanine nucleotide-binding protein G(I)/G(S)/G(O) subunit gamma-8 [K04544]
  gng10 (125266227): guanine nucleotide-binding protein G(I)/G(S)/G(O) subunit gamma-10 [K04545]
  gng13b (125271354): guanine nucleotide-binding protein G(I)/G(S)/G(O) subunit gamma-13 [K04547]
  gng13a (125272727): guanine nucleotide-binding protein G(I)/G(S)/G(O) subunit gamma-13 [K04547]
  gngt1 (125274977): guanine nucleotide-binding protein G(T) subunit gamma-T1 [K04548]
  gngt2b (125256008): guanine nucleotide-binding protein G(I)/G(S)/G(O) subunit gamma-T2 [K04549]
  gngt2a (125272896): guanine nucleotide-binding protein G(I)/G(S)/G(O) subunit gamma-T2 [K04549]
  grm1b (125268361): metabotropic glutamate receptor 1b isoform X1 [K04603]
  grm1a (125278093): metabotropic glutamate receptor 1 isoform X1 [K04603]
  grm5b (125248563): metabotropic glutamate receptor 5b [K04604]
  grm5a (125258730): glutamate receptor, metabotropic 5a [K04604]
  grm2b (125256496): glutamate receptor, metabotropic 2b [K04605]
  grm2a (125274498): glutamate receptor, metabotropic 2a [K04605]
  grm3 (125254036): metabotropic glutamate receptor 3 isoform X1 [K04606]
  grm4 (125273505): metabotropic glutamate receptor 4 isoform X1 [K04607]
  grm6b (125256940): glutamate receptor, metabotropic 6b [K04608]
  grm6a (125280117): glutamate receptor, metabotropic 6a isoform X1 [K04608]
  grm7 (125253180): metabotropic glutamate receptor 7 isoform X1 [K04609]
  grm8a (125244557): glutamate receptor, metabotropic 8a isoform X1 [K04610]
  grm8b (125247403): glutamate receptor, metabotropic 8b isoform X1 [K04610]
  125244202: gamma-aminobutyric acid type B receptor subunit 2 isoform X1 [K04615]
  gabbr1a (125249249): LOW QUALITY PROTEIN: gamma-aminobutyric acid type B receptor subunit 1 [K04615]
  gabbr1b (125274752): gamma-aminobutyric acid type B receptor subunit 1 isoform X1 [K04615]
  gabbr2 (125274901): gamma-aminobutyric acid type B receptor subunit 2 [K04615]
  gnai1 (125246241): guanine nucleotide-binding protein G(i) subunit alpha [K04630]
  gnaia (125247215): guanine nucleotide-binding protein G(i) subunit alpha [K04630]
  gnai2a (125256571): guanine nucleotide-binding protein G(i) subunit alpha [K04630]
  gnai2b (125273617): guanine nucleotide-binding protein G(i) subunit alpha [K04630]
  gnai3 (125279832): guanine nucleotide-binding protein G(i) subunit alpha [K04630]
  gnas (125273564): guanine nucleotide-binding protein G(s) subunit alpha isoform X1 [K04632]
  gnal (125258238): guanine nucleotide-binding protein G(olf) subunit alpha [K04633]
  125258359: guanine nucleotide-binding protein G(olf) subunit alpha [K04633]
  gnaq (125267894): guanine nucleotide-binding protein G(q) subunit alpha [K04634]
  gna11b (125249962): guanine nucleotide-binding protein subunit alpha-11b isoform X1 [K04635]
  gna11a (125263822): guanine nucleotide-binding protein subunit alpha-11a isoform X1 [K04635]
  chrna3 (125259091): nicotinic acetylcholine receptor alpha-3 [K04805]
  chrna4b (125276048): nicotinic acetylcholine receptor alpha-4 [K04806]
  chrna6 (125272640): nicotinic acetylcholine receptor alpha-6 [K04808]
  125247708: nicotinic acetylcholine receptor alpha-7 [K04809]
  chrna7a (125265397): nicotinic acetylcholine receptor alpha-7 [K04809]
  chrna8 (125272638): nicotinic acetylcholine receptor alpha-7 [K04809]
  chrna11 (125275531): nicotinic acetylcholine receptor alpha-7 [K04809]
  chrnb2 (125243849): nicotinic acetylcholine receptor beta-2 [K04813]
  chrnb5b (125259361): nicotinic acetylcholine receptor beta-2 [K04813]
  chrnb5a (125272642): nicotinic acetylcholine receptor beta-2 [K04813]
  chrnb4 (125259090): nicotinic acetylcholine receptor beta-4 [K04815]
  125243180: 5-hydroxytryptamine receptor 3A-like [K04819]
  htr3a (125253491): 5-hydroxytryptamine receptor 3A [K04819]
  125268294: zinc-activated ligand-gated ion channel-like isoform X1 [K04819]
  125268310: 5-hydroxytryptamine receptor 3A isoform X1 [K04819]
  slc6a1l (125245691): solute carrier family 6 (neurotransmitter transporter, GABA) member 1 [K05034]
  slc6a1b (125256451): solute carrier family 6 (neurotransmitter transporter, GABA) member 1 [K05034]
  slc6a1a (125260232): solute carrier family 6 (neurotransmitter transporter, GABA) member 1 [K05034]
  slc6a2 (125264832): solute carrier family 6 (neurotransmitter transporter, noradrenalin) member 2 [K05035]
  slc6a3 (125243975): solute carrier family 6 (neurotransmitter transporter, dopamine) member 3 [K05036]
  slc6a4a (125248303): solute carrier family 6 (neurotransmitter transporter, serotonin) member 4 [K05037]
  slc6a4b (125267199): solute carrier family 6 (neurotransmitter transporter, serotonin) member 4 [K05037]
  slc6a9 (125251823): solute carrier family 6 (neurotransmitter transporter, glycine) member 5/9 [K05038]
  slc6a5 (125265305): solute carrier family 6 (neurotransmitter transporter, glycine) member 5/9 [K05038]
  slc6a11b (125256450): solute carrier family 6 (neurotransmitter transporter, GABA) member 11 [K05044]
  125245362: solute carrier family 6 (neurotransmitter transporter, GABA) member 13 [K05046]
  slc6a13 (125247561): solute carrier family 6 (neurotransmitter transporter, GABA) member 13 [K05046]
  125272975: solute carrier family 6 (neurotransmitter transporter, GABA) member 13 [K05046]
  slc6a22.2 (125273807): solute carrier family 6 (neurotransmitter transporter, GABA) member 13 [K05046]
  slc6a22.1 (125273808): solute carrier family 6 (neurotransmitter transporter, GABA) member 13 [K05046]
  125250758: gamma-aminobutyric acid receptor subunit alpha [K05175]
  gabra4 (125251168): gamma-aminobutyric acid receptor subunit alpha [K05175]
  gabra3 (125252488): gamma-aminobutyric acid receptor subunit alpha [K05175]
  gabra1 (125252862): gamma-aminobutyric acid receptor subunit alpha [K05175]
  gabra6b (125253311): gamma-aminobutyric acid receptor subunit alpha [K05175]
  gabra6a (125259345): gamma-aminobutyric acid receptor subunit alpha [K05175]
  gabra5 (125273655): gamma-aminobutyric acid receptor subunit alpha [K05175]
  gabra2a (125276541): gamma-aminobutyric acid receptor subunit alpha [K05175]
  125252472: gamma-aminobutyric acid receptor subunit beta [K05181]
  gabrb2a (125259344): gamma-aminobutyric acid receptor subunit beta [K05181]
  gabrb3 (125273653): gamma-aminobutyric acid receptor subunit beta [K05181]
  gabrb1 (125276559): gamma-aminobutyric acid receptor subunit beta [K05181]
  gabrd (125280463): gamma-aminobutyric acid receptor subunit delta [K05184]
  gabrg2 (125252812): gamma-aminobutyric acid receptor subunit gamma [K05186]
  125273656: gamma-aminobutyric acid receptor subunit gamma [K05186]
  gabrg1 (125276561): gamma-aminobutyric acid receptor subunit gamma [K05186]
  125258462: gamma-aminobutyric acid receptor subunit rho [K05190]
  gabrr3a (125262738): gamma-aminobutyric acid receptor subunit rho [K05190]
  125268101: gamma-aminobutyric acid receptor subunit rho [K05190]
  gabrr2a (125268495): gamma-aminobutyric acid receptor subunit rho [K05190]
  125277703: gamma-aminobutyric acid receptor subunit rho [K05190]
  gabrr1 (125277740): gamma-aminobutyric acid receptor subunit rho [K05190]
  gabrr2b (125277741): gamma-aminobutyric acid receptor subunit rho [K05190]
  gabrb4 (125253065): gamma-aminobutyric acid receptor subunit theta [K05192]
  glra1 (125259197): glycine receptor subunit alphaZ1 isoform X1 [K05193]
  glra3 (125272104): glycine receptor alpha-3 [K05195]
  glrbb (125259225): glycine receptor, beta b [K05196]
  glrba (125272621): glycine receptor, beta a isoform X1 [K05196]
  gria1b (125252907): glutamate receptor 1 [K05197]
  gria1a (125259313): glutamate receptor 1 [K05197]
  gria2b (125259145): glutamate receptor 2 [K05198]
  gria2a (125272619): glutamate receptor 2 [K05198]
  gria3b (125258957): glutamate receptor 3 [K05199]
  gria3a (125266592): glutamate receptor 3 [K05199]
  gria4a (125248771): glutamate receptor 4 [K05200]
  gria4b (125252384): glutamate receptor 4 [K05200]
  grik1b (125248574): glutamate receptor, ionotropic kainate 1 [K05201]
  grik1a (125258780): glutamate receptor, ionotropic kainate 1 [K05201]
  grik2 (125243282): glutamate receptor, ionotropic kainate 2 [K05202]
  125244882: glutamate receptor, ionotropic kainate 2 [K05202]
  grik3 (125243538): glutamate receptor, ionotropic kainate 3 [K05203]
  grik4 (125248146): glutamate receptor, ionotropic kainate 4 [K05204]
  grin1a (125252729): glutamate receptor ionotropic, NMDA 1 [K05208]
  grin1b (125266733): glutamate receptor ionotropic, NMDA 1 [K05208]
  grin2ab (125272714): glutamate receptor ionotropic, NMDA 2A [K05209]
  grin2aa (125275681): glutamate receptor ionotropic, NMDA 2A [K05209]
  grin2ba (125246143): glutamate receptor ionotropic, NMDA 2B [K05210]
  grin2bb (125272015): glutamate receptor ionotropic, NMDA 2B [K05210]
  grin2cb (125255552): glutamate receptor ionotropic, NMDA 2C [K05211]
  125264264: glutamate receptor ionotropic, NMDA 2C [K05211]
  grin2db (125242973): glutamate receptor ionotropic, NMDA 2D [K05212]
  grin2da (125275274): glutamate receptor ionotropic, NMDA 2D [K05212]
  grin3a (125253397): glutamate receptor ionotropic, NMDA 3A [K05213]
  grin3ba (125251127): glutamate receptor ionotropic, NMDA 3B [K05214]
  grin3bb (125256336): glutamate receptor ionotropic, NMDA 3B [K05214]
  p2rx2 (125267331): P2X purinoceptor 2 [K05216]
  p2rx3a (125259471): P2X purinoceptor 3 [K05217]
  p2rx3b (125272197): P2X purinoceptor 3 [K05217]
  125249482: P2X purinoceptor 4 [K05218]
  p2rx4a (125252250): P2X purinoceptor 4 [K05218]
  p2rx4b (125279687): P2X purinoceptor 4 [K05218]
  p2rx8 (125248407): P2X purinoceptor 5 [K05219]
  p2rx5 (125267043): P2X purinoceptor 5 [K05219]
  pomca (125269085): proopiomelanocortin [K05228]
  pomcb (125278424): proopiomelanocortin [K05228]
  125264126: agouti related protein [K05231]
  125242817: tachykinin 1 [K05239]
  tac1 (125274733): tachykinin 1 [K05239]
  tac3a (125260833): tachykinin 3 [K05240]
  tac3b (125273701): tachykinin 3 [K05240]
  slc1a1 (125265683): solute carrier family 1 (neuronal/epithelial high affinity glutamate transporter), member 1 [K05612]
  slc1a2b (125247437): solute carrier family 1 (glial high affinity glutamate transporter), member 2 [K05613]
  slc1a2a (125265117): solute carrier family 1 (glial high affinity glutamate transporter), member 2 [K05613]
  slc1a9 (125276296): solute carrier family 1 (glial high affinity glutamate transporter), member 2 [K05613]
  slc1a3b (125261347): solute carrier family 1 (glial high affinity glutamate transporter), member 3 [K05614]
  slc1a3a (125267246): solute carrier family 1 (glial high affinity glutamate transporter), member 3 [K05614]
  slc1a6 (125256982): solute carrier family 1 (high affinity glutamate/aspartate transporter), member 6 [K05617]
  slc1a8a (125245353): solute carrier family 1 (glutamate transporter), member 7 [K05618]
  slc1a7a (125251469): solute carrier family 1 (glutamate transporter), member 7 [K05618]
  slc1a8b (125251568): solute carrier family 1 (glutamate transporter), member 7 [K05618]
  slc1a7b (125260065): solute carrier family 1 (glutamate transporter), member 7 [K05618]
  drd6b (125255255): D(5)-like dopamine receptor [K05840]
  drd7 (125266510): dopamine receptor D7 [K05840]
  drd5a (125267399): D(1B) dopamine receptor [K05840]
  125268737: D(1C) dopamine receptor [K05840]
  125271455: D(1) dopamine receptor [K05840]
  plcb3 (125265626): 1-phosphatidylinositol 4,5-bisphosphate phosphodiesterase beta-3 isoform X1 [K05858; EC 3.1.4.11]
  plcb2 (125269274): LOW QUALITY PROTEIN: 1-phosphatidylinositol 4,5-bisphosphate phosphodiesterase beta-2 [K05858; EC 3.1.4.11]
  125269307: 1-phosphatidylinositol 4,5-bisphosphate phosphodiesterase beta-1 [K05858; EC 3.1.4.11]
  plcb4a (125269308): 1-phosphatidylinositol 4,5-bisphosphate phosphodiesterase beta-4 isoform X1 [K05858; EC 3.1.4.11]
  plcb1l (125278656): 1-phosphatidylinositol 4,5-bisphosphate phosphodiesterase beta-1 [K05858; EC 3.1.4.11]
  plcb4b (125278657): 1-phosphatidylinositol 4,5-bisphosphate phosphodiesterase beta-4 isoform X1 [K05858; EC 3.1.4.11]
  gnb3a (125244059): guanine nucleotide-binding protein G(I)/G(S)/G(T) subunit beta-3 [K07825]
  gnb3b (125275782): guanine nucleotide-binding protein G(I)/G(S)/G(T) subunit beta-3 [K07825]
  gng2 (125276539): guanine nucleotide-binding protein G(I)/G(S)/G(O) subunit gamma-2 [K07826]
  adcy1b (125251308): adenylate cyclase type 1b [K08041; EC 4.6.1.1]
  adcy1a (125279119): adenylate cyclase type 1 [K08041; EC 4.6.1.1]
  adcy2a (125242992): adenylate cyclase type 2 isoform X1 [K08042; EC 4.6.1.1]
  adcy2b (125274762): adenylate cyclase type 2b isoform X1 [K08042; EC 4.6.1.1]
  adcy3a (125243356): adenylate cyclase type 3 isoform X1 [K08043; EC 4.6.1.1]
  125278498: adenylate cyclase type 3-like [K08043; EC 4.6.1.1]
  125264290: adenylate cyclase type 4-like [K08044; EC 4.6.1.1]
  adcy5 (125270200): adenylate cyclase type 5 isoform X1 [K08045; EC 4.6.1.1]
  adcy6a (125259558): adenylate cyclase type 6 isoform X1 [K08046; EC 4.6.1.1]
  adcy6b (125260716): adenylate cyclase type 6 [K08046; EC 4.6.1.1]
  adcy7 (125265058): adenylate cyclase type 7 isoform X1 [K08047; EC 4.6.1.1]
  adcy8 (125250700): adenylate cyclase type 8 isoform X1 [K08048; EC 4.6.1.1]
  si:ch211-132f19.7 (125269091): adenylate cyclase type 8 [K08048; EC 4.6.1.1]
  si:dkey-206f10.1 (125278420): adenylate cyclase type 8 isoform X1 [K08048; EC 4.6.1.1]
  adcy9b (125262387): adenylate cyclase type 9 [K08049; EC 4.6.1.1]
  adcy9a (125263713): adenylate cyclase type 9 [K08049; EC 4.6.1.1]
  slc18a2 (125268758): MFS transporter, DHA1 family, solute carrier family 18 (vesicular amine transporter), member A1/2 [K08155]
  125280566: MFS transporter, DHA1 family, solute carrier family 18 (vesicular amine transporter), member A1/2 [K08155]
  p2ry11 (125268939): P2Y purinoceptor 11 [K08387]
  p2ry13 (125249012): P2Y purinoceptor 12 isoform X1 [K08388]
  slc17a6a (125247105): MFS transporter, ACS family, solute carrier family 17 (sodium-dependent inorganic phosphate cotransporter), member 6/7/8 [K12302]
  slc17a8 (125254827): MFS transporter, ACS family, solute carrier family 17 (sodium-dependent inorganic phosphate cotransporter), member 6/7/8 [K12302]
  slc17a7b (125257450): MFS transporter, ACS family, solute carrier family 17 (sodium-dependent inorganic phosphate cotransporter), member 6/7/8 [K12302]
  slc17a6b (125264760): MFS transporter, ACS family, solute carrier family 17 (sodium-dependent inorganic phosphate cotransporter), member 6/7/8 [K12302]
  slc17a7a (125279443): MFS transporter, ACS family, solute carrier family 17 (sodium-dependent inorganic phosphate cotransporter), member 6/7/8 [K12302]
  slc17a9b (125260240): MFS transporter, ACS family, solute carrier family 17 (sodium-dependent inorganic phosphate cotransporter), member 9 [K12303]
  slc17a9a (125279624): MFS transporter, ACS family, solute carrier family 17 (sodium-dependent inorganic phosphate cotransporter), member 9 [K12303]
  125269483: solute carrier family 5 (high affinity choline transporter), member 7 [K14387]
  slc5a7a (125272262): solute carrier family 5 (high affinity choline transporter), member 7 [K14387]
  slc18a3b (125255785): MFS transporter, DHA1 family, solute carrier family 18 (vesicular acetylcholine transporter), member A3 [K14636]
  slc18a3a (125276995): MFS transporter, DHA1 family, solute carrier family 18 (vesicular acetylcholine transporter), member A3 [K14636]
  slc32a1 (125273377): solute carrier family 32 (vesicular inhibitory amino acid transporter) [K15015]
  si:dkey-126h10.1 (125278741): solute carrier family 32 (vesicular inhibitory amino acid transporter) [K15015]
  pdyn (125259762): proenkephalin B (prodynorphin) [K15840]
  prkcbb (125271228): protein kinase C beta type isoform X1 [K19662; EC 2.7.11.13]
  prkcba (125272719): protein kinase C, beta a isoform X1 [K19662; EC 2.7.11.13]
  prkcg (125242974): protein kinase C alpha type [K19663; EC 2.7.11.13]
  125256543: opioid growth factor receptor-like protein 1 [K27951]
  ogfr2 (125256544): opioid growth factor receptor 2 [K27951]
  ogfr (125260245): opioid growth factor receptor [K27951]
  ogfrl1 (125276958): opioid growth factor receptor-like protein 1 isoform X1 [K27951]
